Organism: Natrinema ejinorense. Proteins placed by automatic annotation (unreviewed entries).

Sub-pathway: L-seryl-tRNA(Sec) from L-serine and tRNA(Sec)
Step 1 of 1: serine--tRNA ligase (EC 6.1.1.11). Genes: serS (CP557_17180, A0A2A5QZ36)
  tRNA(Sec) + L-serine + ATP = L-seryl-tRNA(Sec) + AMP + diphosphate + H(+) [RHEA:42580]
  tRNA(Ser) + L-serine + ATP = L-seryl-tRNA(Ser) + AMP + diphosphate + H(+) [RHEA:12292]

Pathway: selenocysteinyl-tRNA(Sec) biosynthesis (aminoacyl-trna biosynthesis) in Natrinema ejinorense.
